# Chemokine signaling pathway - Rhinopithecus roxellana (golden snub-nosed monkey)
KEGG pathway rro04062
Organism: Rhinopithecus roxellana (golden snub-nosed monkey) (Eukaryotes > Animals > Mammals > Primates)
The steps and any description are KEGG's general ones. This genome's genes are matched to them by orthology.
Class: Organismal Systems > Immune system

Inflammatory immune response requires the recruitment of leukocytes to the site of inflammation upon foreign insult. Chemokines are small chemoattractant peptides that provide directional cues for the cell trafficking and thus are vital for protective host response. In addition, chemokines regulate plethora of biological processes of hematopoietic cells to lead cellular activation, differentiation and survival. The chemokine signal is transduced by chemokine receptors (G-protein coupled receptors) expressed on the immune cells. After receptor activation, the alpha- and beta-gamma-subunits of G protein dissociate to activate diverse downstream pathways resulting in cellular polarization and actin reorganization. Various members of small GTPases are involved in this process. Induction of nitric oxide and production of reactive oxygen species are as well regulated by chemokine signal via calcium mobilization and diacylglycerol production.

[Interactions and regulation (reference wiring, genes placed by orthology)]
  CXCL1 group (CXCL1, CXCL6, PPBP, CXCL8, CXCL9, CXCL10, CXCL11, CXCL12, CXCL13, CXCL16, PF4V1, PF4, XCL1, CX3CL1, CCL1, CCL5, CCL8, CCL13, CCL14, CCL15, CCL16, CCL17, CCL18, CCL19, CCL20, CCL21, CCL22, CCL24, CCL25, CCL26, CCL27, CCL28, 104654807 [CXCL1_2_3], 104658882 [CXCL1_2_3], 104658884 [CXCL1_2_3], 104654808 [CXCL5_6], 104658880 [CXCL5_6], 104658883 [CXCL5_6], 104668962 [XCL], 104664497 [CCL3], 115894708 [CCL3], 115894723 [CCL3], 115894852 [CCL3], 104664204 [CCL4], 104678511 [CCL4], 115894851 [CCL4], 115894914 [CCL4], 104675111 [CCL7], 104678228 [CCL15_23], 115894930 [CCL18], 104680017 [CCL27]) activates CXCR1 group (CXCR1, CXCR3, CXCR4, CXCR5, CXCR6, XCR1, CX3CR1, CCR8, CCR6, CCR9, CCR4, CCR7, CCR2, CCR5, CCR1, CCR3, CCR10, 104660011 [CXCR2]) by binding.
  CXCR1 group activates JAK2/JAK3 and GNAI3/GNAI2/GNAI1.
  CXCR1 group is linked to GNAQ (relation type not given).
  JAK2/JAK3 activates STAT1 group (STAT1, STAT2, STAT3, 104680321 [STAT5B]) by phosphorylation.
  GNAI3/GNAI2/GNAI1 inhibits ADCY1 group (ADCY1, ADCY2, ADCY3, ADCY4, ADCY5, ADCY6, ADCY7, ADCY8, ADCY9).
  GNAI3/GNAI2/GNAI1 activates LYN group (LYN, HCK, FGR, SRC, 115895854 [SRC]).
  GNAI3/GNAI2/GNAI1 dissociates from GNB1 group (GNB1, GNB2, GNB3, GNB4, GNB5, GNG2, GNG3, GNG4, GNG5, GNG7, GNG8, GNG10, GNG11, GNG12, GNG13, GNGT1, GNGT2, 115898383 [GNG3], 104660849 [GNG5], 115900349 [GNG5]).
  ADCY1 group activates PRKACG/PRKACB/104661051 [PKA] via 3',5'-Cyclic AMP.
  GNB1 group activates PREX1, PIK3CD group (PIK3CD, PIK3CB, PIK3CA, PIK3R3, PIK3R1, PIK3R2) and PLCB4 group (PLCB4, PLCB2, PLCB1, PLCB3, PLCG1, PLCG2).
  PIK3CD group indirectly activates HRAS/KRAS/NRAS and PRKCZ.
  PIK3CD group activates AKT3 group (AKT3, AKT1, AKT2, 115893905 [AKT]) and PREX1 via Phosphatidylinositol-3,4,5-trisphosphate.
  PIK3CD group activates ITK.
  PIK3CD group activates PTK2 by phosphorylation.
  PRKCZ activates MAPK1/MAPK3.
  HRAS/KRAS/NRAS activates RAF1/BRAF.
  RAF1/BRAF activates MAP2K1 by phosphorylation.
  MAP2K1 activates MAPK1/MAPK3 by phosphorylation.
  PREX1 activates RAC1/RAC2/RAC3.
  RAC1/RAC2/RAC3 indirectly activates PAK1.
  AKT3 group acts indirectly on CHUK/IKBKB/IKBKG (phosphorylation).
  AKT3 group inhibits GSK3A/GSK3B and FOXO3 by phosphorylation.
  CHUK/IKBKB/IKBKG phosphorylates NFKBIA/NFKBIB.
  NFKBIA/NFKBIB dissociates from NFKB1/RELA.
  ITK activates VAV1/VAV2/VAV3.
  VAV1/VAV2/VAV3 activates RAC1/RAC2/RAC3 and RHOA.
  VAV1/VAV2/VAV3 indirectly activates CDC42.
  CDC42 activates PAK1, WAS and the complex of PARD3 + PRKCZ + TIAM1.
  RHOA activates ROCK1/ROCK2.
  PTK2 activates PXN by phosphorylation.
  PTK2 binds BCAR1.
  BCAR1 binds CRKL/CRK.
  PLCB4 group activates D-myo-Inositol 1,4,5-trisphosphate.
  PLCB4 group activates PRKCB/PRKCD via Diacylglycerol.
  PRKCB/PRKCD indirectly activates NCF1 and PTK2B.
  PTK2B activates the complex of PTK2 + CRKL/CRK + BCAR1 + PXN.
  LYN group activates SHC1/SHC3/SHC4 and ITK.
  LYN group activates PIK3CD group, the complex of DOCK2 + ELMO1, PTK2B and PTK2 by phosphorylation.
  LYN group is linked to PIK3CG/PIK3R5/PIK3R6 (relation type not given).
  SHC1/SHC3/SHC4 binds GRB2.
  GRB2 binds SOS1/SOS2.
  SOS1/SOS2 indirectly activates HRAS/KRAS/NRAS.
  PIK3CG/PIK3R5/PIK3R6 is linked to Phosphatidylinositol-3,4,5-trisphosphate (relation type not given).
  PIK3CG/PIK3R5/PIK3R6 is linked to ITK, PTK2, HRAS/KRAS/NRAS and PRKCZ (relation type not given).
  The complex of DOCK2 + ELMO1 activates RAC1/RAC2/RAC3.
  PTK2B binds PXN and CRKL/CRK.
  GNAQ is linked to PLCB4 group (relation type not given).
  GRK1 group (GRK1, GRK7, GRK2, GRK3, GRK5, GRK4, GRK6) phosphorylates CXCR1 group.
  TIAM1 activates RAC1/RAC2/RAC3.
  ARRB2/ARRB1 binds CXCR1 group.
  Diacylglycerol indirectly activates RASGRP2.
  RASGRP2 activates RAP1A/RAP1B.
  RAP1A/RAP1B indirectly activates CDC42.
  Calcium cation indirectly activates RASGRP2.
  Calcium cation activates PRKCB/PRKCD.

[Genes]
  GNB1 (104653553): guanine nucleotide-binding protein G(I)/G(S)/G(T) subunit beta-1 [K04536]
  PRKCZ (104653559): protein kinase C zeta type isoform X1 [K18952; EC 2.7.11.13]
  HCK (104653712): tyrosine-protein kinase HCK [K08893; EC 2.7.10.2]
  AKT3 (104654186): RAC-gamma serine/threonine-protein kinase isoform X1 [K04456; EC 2.7.11.1]
  HRAS (104654600): GTPase HRas isoform X1 [K02833]
  104654807: C-X-C motif chemokine 1/2/3 [K05505]
  104654808: C-X-C motif chemokine 5/6 [K05506]
  ADCY6 (104654871): adenylate cyclase type 6 [K08046; EC 4.6.1.1]
  RAC3 (104654979): ras-related C3 botulinum toxin substrate 3 isoform X1 [K07861]
  ROCK1 (104655463): LOW QUALITY PROTEIN: rho-associated protein kinase 1 [K04514; EC 2.7.11.39]
  PLCB4 (104655777): 1-phosphatidylinositol 4,5-bisphosphate phosphodiesterase beta-4 isoform X1 [K05858; EC 3.1.4.11]
  SRC (104655840): proto-oncogene tyrosine-protein kinase Src [K05704; EC 2.7.10.2]
  GNAI3 (104655987): guanine nucleotide-binding protein G(i) subunit alpha [K04630]
  CHUK (104656469): inhibitor of nuclear factor kappa-B kinase subunit alpha isoform X1 [K04467; EC 2.7.11.10]
  CCR6 (104656866): C-C chemokine receptor type 6 [K04181]
  ELMO1 (104656971): engulfment and cell motility protein 1 [K12366]
  GNG12 (104657305): guanine nucleotide-binding protein G(I)/G(S)/G(O) subunit gamma-12 [K04347]
  SHC4 (104657941): SHC-transforming protein 4 [K17449]
  PIK3R5 (104658283): phosphoinositide 3-kinase regulatory subunit 5 isoform X1 [K21290]
  PIK3R6 (104658296): phosphoinositide 3-kinase regulatory subunit 6 [K21290]
  ADCY3 (104658457): adenylate cyclase type 3 isoform X1 [K08043; EC 4.6.1.1]
  RAP1B (104658672): ras-related protein Rap-1b [K07836]
  GSK3A (104658796): glycogen synthase kinase-3 alpha [K08822; EC 2.7.11.26]
  CXCL8 (104658873): LOW QUALITY PROTEIN: interleukin-8 [K10030]
  CXCL6 (104658874): C-X-C motif chemokine 6 [K05506]
  PF4V1 (104658875): LOW QUALITY PROTEIN: platelet factor 4 variant [K05407]
  CXCL1 (104658876): growth-regulated alpha protein [K05505]
  PF4 (104658878): platelet factor 4 isoform X2 [K05407]
  PPBP (104658879): platelet basic protein [K10029]
  104658880: C-X-C motif chemokine 5/6 [K05506]
  104658882: C-X-C motif chemokine 1/2/3 [K05505]
  104658883: C-X-C motif chemokine 5/6 [K05506]
  104658884: C-X-C motif chemokine 1/2/3 [K05505]
  RAP1A (104658932): ras-related protein Rap-1A [K04353]
  PLCB2 (104659669): 1-phosphatidylinositol 4,5-bisphosphate phosphodiesterase beta-2 isoform X1 [K05858; EC 3.1.4.11]
  BRAF (104659700): serine/threonine-protein kinase B-raf isoform X2 [K04365; EC 2.7.11.1]
  GNGT2 (104659743): guanine nucleotide-binding protein G(I)/G(S)/G(O) subunit gamma-T2 [K04549]
  104660011: C-X-C chemokine receptor type 2 [K05050]
  CXCR1 (104660012): C-X-C chemokine receptor type 1 [K04175]
  WAS (104660661): wiskott-Aldrich syndrome protein isoform X1 [K05747]
  104660849: guanine nucleotide-binding protein G(I)/G(S)/G(O) subunit gamma-5 [K04542]
  GNG10 (104660869): guanine nucleotide-binding protein G(I)/G(S)/G(O) subunit gamma-10 [K04545]
  GNB5 (104660908): guanine nucleotide-binding protein subunit beta-5 [K04539]
  JAK3 (104660959): tyrosine-protein kinase JAK3 isoform X2 [K11218; EC 2.7.10.2]
  104661051: LOW QUALITY PROTEIN: cAMP-dependent protein kinase catalytic subunit alpha [K04345; EC 2.7.11.11]
  PARD3 (104661201): partitioning defective 3 homolog isoform X1 [K04237]
  LYN (104661780): tyrosine-protein kinase Lyn isoform X1 [K05854; EC 2.7.10.2]
  PRKACG (104662061): cAMP-dependent protein kinase catalytic subunit gamma isoform X1 [K04345; EC 2.7.11.11]
  PIK3R3 (104662124): phosphatidylinositol 3-kinase regulatory subunit gamma [K02649]
  CCL28 (104662176): C-C motif chemokine 28 isoform X1 [K05513]
  NFKB1 (104662315): nuclear factor NF-kappa-B p105 subunit isoform X1 [K02580]
  ITK (104662403): tyrosine-protein kinase ITK/TSK isoform X1 [K07363; EC 2.7.10.2]
  MAP2K1 (104662575): dual specificity mitogen-activated protein kinase kinase 1 [K04368; EC 2.7.12.2]
  ADCY4 (104662674): adenylate cyclase type 4 isoform X1 [K08044; EC 4.6.1.1]
  SOS1 (104663024): son of sevenless homolog 1 isoform X1 [K03099]
  PIK3CD (104663050): phosphatidylinositol 4,5-bisphosphate 3-kinase catalytic subunit delta isoform isoform X1 [K00922; EC 2.7.1.153]
  CXCL16 (104663093): C-X-C motif chemokine 16 [K10035]
  ARRB2 (104663095): beta-arrestin-2 isoform X4 [K04439]
  CDC42 (104663221): cell division control protein 42 homolog [K04393]
  GNAQ (104663314): guanine nucleotide-binding protein G(q) subunit alpha [K04634]
  SHC1 (104663483): SHC-transforming protein 1 isoform X1 [K06279]
  DOCK2 (104663613): dedicator of cytokinesis protein 2 isoform X1 [K12367]
  CCL22 (104664050): C-C motif chemokine 22 [K21095]
  CX3CL1 (104664051): fractalkine [K05508]
  CCL17 (104664052): C-C motif chemokine 17 [K21083]
  104664204: C-C motif chemokine 4 [K12964]
  PAK1 (104664316): serine/threonine-protein kinase PAK 1 isoform X5 [K04409; EC 2.7.11.1]
  CXCL12 (104664320): stromal cell-derived factor 1 isoform X1 [K10031]
  104664497: C-C motif chemokine 3 [K05408]
  TIAM1 (104664652): T-lymphoma invasion and metastasis-inducing protein 1 isoform X1 [K05731]
  GRK2 (104664749): beta-adrenergic receptor kinase 1 isoform X1 [K00910; EC 2.7.11.15]
  RELA (104664815): transcription factor p65 [K04735]
  CXCR3 (104664906): C-X-C chemokine receptor type 3 [K04188]
  PIK3CB (104665061): phosphatidylinositol 4,5-bisphosphate 3-kinase catalytic subunit beta isoform isoform X1 [K00922; EC 2.7.1.153]
  ARRB1 (104665104): beta-arrestin-1 isoform X1 [K04439]
  VAV1 (104665356): proto-oncogene vav [K05730]
  JAK2 (104665700): tyrosine-protein kinase JAK2 isoform X1 [K04447; EC 2.7.10.2]
  RAC1 (104665823): ras-related C3 botulinum toxin substrate 1 [K04392]
  PRKCB (104665907): protein kinase C beta type isoform X1 [K19662; EC 2.7.11.13]
  IKBKB (104666046): inhibitor of nuclear factor kappa-B kinase subunit beta isoform X2 [K07209; EC 2.7.11.10]
  PXN (104666247): paxillin isoform X1 [K05760]
  CRKL (104666852): crk-like protein [K04438]
  IKBKG (104667046): NF-kappa-B essential modulator isoform X1 [K07210]
  GNAI2 (104667102): guanine nucleotide-binding protein G(i) subunit alpha-2 isoform X1 [K04630]
  RHOA (104667372): transforming protein RhoA [K04513]
  ADCY5 (104668142): adenylate cyclase type 5 [K08045; EC 4.6.1.1]
  PLCB1 (104668296): 1-phosphatidylinositol 4,5-bisphosphate phosphodiesterase beta-1 isoform X1 [K05858; EC 3.1.4.11]
  SHC3 (104668515): SHC-transforming protein 3 isoform X1 [K17448]
  CX3CR1 (104668741): CX3C chemokine receptor 1 [K04192]
  CCR8 (104668742): C-C chemokine receptor type 8 [K04183]
  CXCR4 (104668781): C-X-C chemokine receptor type 4 [K04189]
  XCL1 (104668961): lymphotactin [K05507]
  104668962: C motif chemokine [K05507]
  NRAS (104669078): GTPase NRas [K07828]
  VAV2 (104669784): guanine nucleotide exchange factor VAV2 [K05730]
  CCR4 (104669848): C-C chemokine receptor type 4 [K04179]
  KRAS (104670041): GTPase KRas isoform X1 [K07827]
  CRK (104670311): adapter molecule crk isoform X1 [K04438]
  GNB4 (104670580): guanine nucleotide-binding protein subunit beta-4 [K04538]
  PIK3CA (104670605): phosphatidylinositol 4,5-bisphosphate 3-kinase catalytic subunit alpha isoform [K00922; EC 2.7.1.153]
  ADCY1 (104671165): adenylate cyclase type 1 isoform X1 [K08041; EC 4.6.1.1]
  CCR5 (104671328): C-C chemokine receptor type 5 [K04180]
  CCR2 (104671329): C-C chemokine receptor type 2 [K04177]
  CCR3 (104671330): C-C chemokine receptor type 3 isoform X2 [K04178]
  CCR1 (104671331): C-C chemokine receptor type 1 [K04176]
  XCR1 (104671334): chemokine XC receptor 1 [K04193]
  CXCR6 (104671335): C-X-C chemokine receptor type 6 isoform X1 [K04191]
  CCR9 (104671337): C-C chemokine receptor type 9 [K04184]
  VAV3 (104671354): guanine nucleotide exchange factor VAV3 isoform X1 [K05730]
  GRK1 (104671367): rhodopsin kinase GRK1 [K00909; EC 2.7.11.14]
  GNG7 (104671381): guanine nucleotide-binding protein G(I)/G(S)/G(O) subunit gamma-7 [K04543]
  PLCG2 (104671624): 1-phosphatidylinositol 4,5-bisphosphate phosphodiesterase gamma-2 [K05859; EC 3.1.4.11]
  GRK3 (104671949): beta-adrenergic receptor kinase 2 isoform X1 [K00910; EC 2.7.11.15]
  CCL20 (104671957): C-C motif chemokine 20 isoform X1 [K14625]
  PLCG1 (104672220): 1-phosphatidylinositol 4,5-bisphosphate phosphodiesterase gamma-1 isoform X1 [K01116; EC 3.1.4.11]
  GRK5 (104672234): G protein-coupled receptor kinase 5 isoform X1 [K08291; EC 2.7.11.16]
  ADCY9 (104672288): adenylate cyclase type 9 isoform X1 [K08049; EC 4.6.1.1]
  PRKCD (104672393): protein kinase C delta type isoform X1 [K06068; EC 2.7.11.13]
  ADCY7 (104672569): adenylate cyclase type 7 isoform X1 [K08047; EC 4.6.1.1]
  GNG2 (104672906): guanine nucleotide-binding protein G(I)/G(S)/G(O) subunit gamma-2 isoform X1 [K07826]
  AKT1 (104673041): RAC-alpha serine/threonine-protein kinase [K04456; EC 2.7.11.1]
  PLCB3 (104673127): 1-phosphatidylinositol 4,5-bisphosphate phosphodiesterase beta-3 [K05858; EC 3.1.4.11]
  BAD (104673141): bcl2-associated agonist of cell death [K02158]
  CXCL10 (104673151): C-X-C motif chemokine 10 [K12671]
  CXCL11 (104673153): C-X-C motif chemokine 11 isoform X1 [K12672]
  CXCL9 (104673156): C-X-C motif chemokine 9 [K05416]
  RASGRP2 (104673274): RAS guanyl-releasing protein 2 isoform X3 [K12361]
  RAF1 (104673299): RAF proto-oncogene serine/threonine-protein kinase isoform X2 [K04366; EC 2.7.11.1]
  GNAI1 (104673307): guanine nucleotide-binding protein G(i) subunit alpha-1 [K04630]
  GNB2 (104673624): guanine nucleotide-binding protein G(I)/G(S)/G(T) subunit beta-2 [K04537]
  STAT2 (104673676): signal transducer and activator of transcription 2 [K11221]
  PTK2B (104673947): protein-tyrosine kinase 2-beta isoform X1 [K05871; EC 2.7.10.2]
  GRK7 (104674059): rhodopsin kinase GRK7 [K00909; EC 2.7.11.14]
  ADCY2 (104674083): adenylate cyclase type 2 isoform X1 [K08042; EC 4.6.1.1]
  CCL1 (104675108): C-C motif chemokine 1 [K05514]
  CCL13 (104675109): C-C motif chemokine 13 [K16595]
  CCL8 (104675110): C-C motif chemokine 8 [K16596]
  104675111: C-C motif chemokine 7 [K05509]
  ROCK2 (104675191): rho-associated protein kinase 2 isoform X5 [K17388; EC 2.7.11.39]
  STAT1 (104675282): signal transducer and activator of transcription 1-alpha/beta [K11220]
  PIK3R1 (104675620): phosphatidylinositol 3-kinase regulatory subunit alpha isoform X1 [K02649]
  ADCY8 (104675683): adenylate cyclase type 8 isoform X1 [K08048; EC 4.6.1.1]
  FGR (104675721): tyrosine-protein kinase Fgr [K08891; EC 2.7.10.2]
  AKT2 (104676121): RAC-beta serine/threonine-protein kinase isoform X1 [K04456; EC 2.7.11.1]
  NFKBIB (104676171): NF-kappa-B inhibitor beta isoform X1 [K02581]
  MAPK1 (104676897): mitogen-activated protein kinase 1 [K04371; EC 2.7.11.24]
  PIK3CG (104677402): phosphatidylinositol 4,5-bisphosphate 3-kinase catalytic subunit gamma isoform [K21289; EC 2.7.1.153]
  FOXO3 (104677475): forkhead box protein O3 [K09408]
  PRKACB (104677489): cAMP-dependent protein kinase catalytic subunit beta isoform X1 [K04345; EC 2.7.11.11]
  GNG5 (104677497): guanine nucleotide-binding protein G(I)/G(S)/G(O) subunit gamma-5 [K04542]
  BCAR1 (104677838): breast cancer anti-estrogen resistance protein 1 isoform X2 [K05726]
  CCL15 (104678227): C-C motif chemokine 15 [K05511]
  104678228: C-C motif chemokine 15/23 [K05511]
  CCL18 (104678229): C-C motif chemokine 18 [K21094]
  CCL16 (104678230): LOW QUALITY PROTEIN: C-C motif chemokine 16 [K21093]
  CCL14 (104678231): C-C motif chemokine 14 [K21092]
  104678511: C-C motif chemokine 4 [K12964]
  PREX1 (104678544): phosphatidylinositol 3,4,5-trisphosphate-dependent Rac exchanger 1 protein [K12365]
  GRK4 (104678955): G protein-coupled receptor kinase 4 [K08291; EC 2.7.11.16]
  CXCL13 (104679097): C-X-C motif chemokine 13 [K10032]
  GNG4 (104679173): guanine nucleotide-binding protein G(I)/G(S)/G(O) subunit gamma-4 [K04541]
  GNG3 (104679339): guanine nucleotide-binding protein G(I)/G(S)/G(O) subunit gamma-3 [K04540]
  CCL25 (104679461): C-C motif chemokine 25 [K13072]
  CCL5 (104679596): C-C motif chemokine 5 [K12499]
  PTK2 (104679749): focal adhesion kinase 1 isoform X1 [K05725; EC 2.7.10.2]
  NFKBIA (104679802): NF-kappa-B inhibitor alpha [K04734]
  CCL27 (104680014): C-C motif chemokine 27 [K16598]
  104680017: C-C motif chemokine 27 [K16598]
  CCL19 (104680018): C-C motif chemokine 19 [K05512]
  CCL21 (104680019): C-C motif chemokine 21 [K16062]
  GNB3 (104680094): guanine nucleotide-binding protein G(I)/G(S)/G(T) subunit beta-3 [K07825]
  CCR10 (104680156): C-C chemokine receptor type 10 [K04185]
  STAT3 (104680286): signal transducer and activator of transcription 3 isoform X3 [K04692]
  104680321: signal transducer and activator of transcription 5B isoform X1 [K11224]
  GRK6 (104680460): G protein-coupled receptor kinase 6 isoform X1 [K08291; EC 2.7.11.16]
  PIK3R2 (104680672): phosphatidylinositol 3-kinase regulatory subunit beta [K02649]
  GSK3B (104680990): glycogen synthase kinase-3 beta isoform X1 [K03083; EC 2.7.11.26]
  MAPK3 (104681150): LOW QUALITY PROTEIN: mitogen-activated protein kinase 3 [K04371; EC 2.7.11.24]
  CCL24 (104681221): C-C motif chemokine 24 [K21097]
  CCL26 (104681222): C-C motif chemokine 26 [K21096]
  NCF1 (104681251): neutrophil cytosol factor 1 isoform X2 [K08011]
  GRB2 (104681311): growth factor receptor-bound protein 2 [K04364]
  CCR7 (104682036): C-C chemokine receptor type 7 [K04182]
  RAC2 (104682502): ras-related C3 botulinum toxin substrate 2 [K07860]
  CXCR5 (104682620): C-X-C chemokine receptor type 5 [K04190]
  SOS2 (104682751): son of sevenless homolog 2 isoform X1 [K03099]
  GNG11 (104682787): guanine nucleotide-binding protein G(I)/G(S)/G(O) subunit gamma-11 [K04546]
  GNGT1 (104682791): guanine nucleotide-binding protein G(T) subunit gamma-T1 [K04548]
  GNG8 (115892187): guanine nucleotide-binding protein G(I)/G(S)/G(O) subunit gamma-8 isoform X1 [K04544]
  115893905: RAC-gamma serine/threonine-protein kinase isoform X1 [K04456; EC 2.7.11.1]
  115894708: C-C motif chemokine 3 [K05408]
  115894723: C-C motif chemokine 3 [K05408]
  115894851: C-C motif chemokine 4 [K12964]
  115894852: C-C motif chemokine 3 [K05408]
  115894914: C-C motif chemokine 4 [K12964]
  115894930: C-C motif chemokine 18 [K21094]
  GNG13 (115895307): guanine nucleotide-binding protein G(I)/G(S)/G(O) subunit gamma-13 [K04547]
  115895854: proto-oncogene tyrosine-protein kinase Src-like [K05704; EC 2.7.10.2]
  115898383: guanine nucleotide-binding protein G(I)/G(S)/G(O) subunit gamma-3 [K04540]
  115900349: guanine nucleotide-binding protein G(I)/G(S)/G(O) subunit gamma-5 [K04542]

[Compounds on the reference map, across all species]
Calcium cation; Diacylglycerol; 3',5'-Cyclic AMP; D-myo-Inositol 1,4,5-trisphosphate; Phosphatidylinositol-3,4,5-trisphosphate

[Related pathways]
  MAPK signaling pathway; Cytokine-cytokine receptor interaction; Ubiquitin mediated proteolysis; JAK-STAT signaling pathway; Leukocyte transendothelial migration; Regulation of actin cytoskeleton
